Organism: Bambusicola thoracicus. Proteins placed by automatic annotation (unreviewed entries).

Sub-pathway: (S)-allantoin from urate
Step 1 of 3: factor independent urate hydroxylase (EC 1.7.3.3). Genes: CIB84_003744 (A0A2P4T819)
  urate + O2 + H2O = 5-hydroxyisourate + H2O2 [RHEA:21368]

Pathway: urate degradation (purine metabolism) in Bambusicola thoracicus.
